L-cysteine biosynthesis in Ditibartonella apis

Class: Amino-acid biosynthesis. Proteins placed by automatic annotation (unreviewed entries).

Sub-pathway: L-cysteine from L-serine
Step 1 of 2: serine O-acetyltransferase (EC 2.3.1.30). Genes: PEB0149_001460 (A0A1R0F710)
  L-serine + acetyl-CoA = O-acetyl-L-serine + CoA [RHEA:24560]
